1,6-anhydro-N-acetylmuramate degradation in Edaphosphingomonas fennica

Class: Amino-sugar metabolism. Proteins placed by automatic annotation (unreviewed entries).

Member: anhydro-N-acetylmuramic acid kinase (EC 2.7.1.170). Genes: anmK (CV103_15270, A0A2T4HR64)
  1,6-anhydro-N-acetyl-beta-muramate + ATP + H2O = N-acetyl-D-muramate 6-phosphate + ADP + H(+) [RHEA:24952]
